Glycine biosynthesis in Candidatus Nitrosocosmicus oleophilus

Class: Amino-acid biosynthesis. Proteins placed by automatic annotation (unreviewed entries).

Other members. Genes: glyA (NMY3_00797, A0A654LX56)
